Valine, leucine, and isoleucine metabolism in Leadbetterella byssophila DSM 17132
Subsystem of EMBL GEMs Leadbetterella byssophila DSM 17132, a genome-scale metabolic model of Leadbetterella byssophila DSM 17132. It holds 19 reactions and 16 genes.
The model file names no subsystems; reactions are grouped by the subsystem or pathway that their identifiers have in BiGG, VMH, KEGG or MetaCyc, so a group may be only a fragment of its pathway.

1. 3-hydroxyisobutyryl-CoA hydrolase (3HBCOAHL), EC 3.1.2.4
   H2O + (S)-3-Hydroxyisobutyryl-CoA → CoA + H+ + 3-Hydroxy-2-methylpropanoate  (cytosol)

2. 3-hydroxyisobutyrate dehydrogenase (HIBDkt), EC 1.1.1.35
   NAD+ + 3-Hydroxy-2-methylpropanoate → H+ + NADH + (S)-Methylmalonate semialdehyde  (cytosol)

3. Acyl CoA dehydrogenase  isobutyryl CoA (ACOADH2), EC 1.3.99.2
   O2 + 2 Isobutyryl-CoA → 2 H2O + 2 2-Methylprop-2-enoyl-CoA  (cytosol)
   Genes: WP_013409604.1 or WP_013409665.1

4. Dihydroxy-acid dehydratase (2,3-dihydroxy-3-methylbutanoate) (DHAD1), EC 4.2.1.9
   (R)-2,3-Dihydroxy-3-methylbutanoate → 3-Methyl-2-oxobutanoate + H2O  (cytosol)
   Genes: WP_013408991.1 or WP_013409982.1

5. 2-isopropylmalate synthase (IPPS), EC 2.3.3.13
   3-Methyl-2-oxobutanoate + Acetyl-CoA + H2O → 3-Carboxy-3-hydroxy-4-methylpentanoate + CoA + H+  (cytosol)
   Genes: WP_013408769.1 or WP_013409376.1

6. 2-isopropylmalate hydratase (IPPMIb), EC 4.2.1.33
   2-Isopropylmaleate + H2O ⇌ 3-Carboxy-3-hydroxy-4-methylpentanoate  (cytosol)
   Genes: WP_013409378.1 or (WP_013409377.1 and WP_013409378.1)

7. Valine transaminase (VALTA), EC 2.6.1.6
   2-Oxoglutarate + L-Valine ⇌ 3-Methyl-2-oxobutanoate + L-Glutamate  (cytosol)
   Genes: WP_013408693.1 or WP_013409370.1

8. Valine-pyruvate aminotransferase (VPAMTr), EC 2.6.1.66
   3-Methyl-2-oxobutanoate + L-Alanine → Pyruvate + L-Valine  (cytosol)
   Genes: WP_013407864.1

9. 2-aceto-2-hydroxybutanoate synthase (ACHBS), EC 2.2.1.6
   2-Oxobutanoate + H+ + Pyruvate → (S)-2-Aceto-2-hydroxybutanoate + CO2  (cytosol)
   Genes: WP_013408992.1 and WP_013408993.1

10. Ketol-acid reductoisomerase (2-Acetolactate) (KARA2), EC 1.1.1.86
   (S)-2-Aceto-2-hydroxybutanoate + H+ + NADPH ⇌ (R)-2,3-Dihydroxy-3-methylpentanoate + NADP+  (cytosol)

11. Dihydroxy-acid dehydratase (2,3-dihydroxy-3-methylpentanoate) (DHAD2), EC 4.2.1.9
   (R)-2,3-Dihydroxy-3-methylpentanoate → (S)-3-Methyl-2-oxopentanoate + H2O  (cytosol)
   Genes: WP_013408991.1 or WP_013409982.1

12. Isoleucine transaminase (ILETA), EC 2.6.1.42
   2-Oxoglutarate + L-Isoleucine ⇌ (S)-3-Methyl-2-oxopentanoate + L-Glutamate  (cytosol)
   Genes: WP_013408693.1 or WP_013409370.1

13. Leucine transaminase (LEUTA), EC 2.6.1.67
   2-Oxoglutarate + L-Leucine ⇌ 4-Methyl-2-oxopentanoate + L-Glutamate  (cytosol)
   Genes: WP_013408693.1 or WP_013409370.1

14. Acetolactate synthase (ACLS), EC 2.2.1.6
   H+ + 2 Pyruvate → (S)-2-Acetolactate + CO2  (cytosol)
   Genes: WP_013408992.1 and WP_013408993.1

15. Ketol-acid reductoisomerase (2,3-dihydroxy-3-methylbutanoate) (KARA1), EC 1.1.1.86
   (R)-2,3-Dihydroxy-3-methylbutanoate + NADP+ ⇌ (S)-2-Acetolactate + H+ + NADPH  (cytosol)

16. 3-isopropylmalate dehydrogenase (IPMD), EC 1.1.1.85
   3-Carboxy-2-hydroxy-4-methylpentanoate + NAD+ → 3-Carboxy-4-methyl-2-oxopentanoate + H+ + NADH  (cytosol)
   Genes: WP_013409375.1

17. 2-Oxo-4-methyl-3-carboxypentanoate decarboxylation (OMCDC), EC 1.1.1.85
   3-Carboxy-4-methyl-2-oxopentanoate + H+ → 4-Methyl-2-oxopentanoate + CO2  (cytosol)
   Genes: none (spontaneous)

18. 3-isopropylmalate dehydratase (IPPMIa), EC 4.2.1.33
   3-Carboxy-2-hydroxy-4-methylpentanoate ⇌ 2-Isopropylmaleate + H2O  (cytosol)
   Genes: WP_013409378.1 or (WP_013409377.1 and WP_013409378.1)

19. L-threonine deaminase (THRD_L), EC 4.3.1.19
   L-Threonine → 2-Oxobutanoate + Ammonium  (cytosol)
   Genes: WP_013409524.1 or WP_041824459.1